Pathway: Penicillin and cephalosporin biosynthesis - Deinococcus sp. AJ005
KEGG pathway dein00311
Organism: Deinococcus sp. AJ005 (Prokaryotes > Bacteria > Deinococcota > Deinococcus)
The steps and any description are KEGG's general ones. This genome's genes are matched to them by orthology.
Class: Metabolism > Biosynthesis of other secondary metabolites

Reactions:
* Penicillin => 6-Aminopenicillanate. Penicillin + H2O <=> Carboxylate + 6-Aminopenicillanate (R02170, EC 3.5.1.11). Catalysed by penicillin G amidase: DAAJ005_10275.
* Penicillin => Penicilloic acid. Penicillin + H2O <=> Penicilloic acid (R06363, EC 3.5.2.6). Catalysed by beta-lactamase class A: DAAJ005_02610, DAAJ005_09700.
